A KEGG organism pathway
Organism: Fructilactobacillus hinvesii (Prokaryotes > Bacteria > Bacilli > Fructilactobacillus)
Derived from the reference map by orthology, which does not show that the pathway is active here.

Reaction sequence 1:
1) L-Aspartate => 4-Phospho-L-aspartate. ATP + L-Aspartate <=> ADP + 4-Phospho-L-aspartate (R00480, EC 2.7.2.4). Catalysed by aspartate kinase: M3M39_01010.
2) 4-Phospho-L-aspartate => L-Aspartate 4-semialdehyde. L-Aspartate 4-semialdehyde + Orthophosphate + NADP+ <=> 4-Phospho-L-aspartate + NADPH + H+ (R02291, EC 1.2.1.11). Catalysed by aspartate-semialdehyde dehydrogenase: M3M39_00980.
3) L-Aspartate 4-semialdehyde <=> L-Homoserine. L-Homoserine + NAD+ <=> L-Aspartate 4-semialdehyde + NADH + H+ (R01773, EC 1.1.1.3). Catalysed by homoserine dehydrogenase: M3M39_03165. Alternatively: L-Homoserine + NADP+ <=> L-Aspartate 4-semialdehyde + NADPH + H+ (R01775, EC 1.1.1.3). Catalysed by homoserine dehydrogenase: M3M39_03165.
4) L-Homoserine => O-Phospho-L-homoserine. ATP + L-Homoserine <=> ADP + O-Phospho-L-homoserine (R01771, EC 2.7.1.39). Catalysed by homoserine kinase: thrB (M3M39_03175).
5) O-Phospho-L-homoserine => L-Threonine. O-Phospho-L-homoserine + H2O <=> L-Threonine + Orthophosphate (R01466, EC 4.2.3.1). Catalysed by threonine synthase: thrC (M3M39_03170).

Further reactions:
* Glycine <=> L-Serine. 5,10-Methylenetetrahydrofolate + Glycine + H2O <=> Tetrahydrofolate + L-Serine (R00945, EC 2.1.2.1). Catalysed by glycine hydroxymethyltransferase: M3M39_02545, M3M39_06290.
* 3-Phospho-D-glycerate <=> 3-Phosphonooxypyruvate. 3-Phospho-D-glycerate + NAD+ <=> 3-Phosphonooxypyruvate + NADH + H+ (R01513, EC 1.1.1.95). Catalysed by D-3-phosphoglycerate dehydrogenase / 2-oxoglutarate reductase: M3M39_03415.
* L-Serine => L-Tryptophan. L-Serine + Indoleglycerol phosphate <=> L-Tryptophan + D-Glyceraldehyde 3-phosphate + H2O (R02722, EC 4.2.1.20). Catalysed by tryptophan synthase alpha chain: trpA (M3M39_03325); tryptophan synthase beta chain: trpB (M3M39_03320).
* 2-Phospho-D-glycerate <=> 3-Phospho-D-glycerate (R01518, EC 5.4.2.11). Catalysed by 2,3-bisphosphoglycerate-dependent phosphoglycerate mutase: M3M39_00025, M3M39_07100.

This pathway is Glycine, serine and threonine metabolism - Fructilactobacillus hinvesii.
KEGG pathway fhin00260
Class: Metabolism > Amino acid metabolism

Modules complete in this genome:
* Threonine biosynthesis, aspartate => homoserine => threonine (M00018)
